Pathway: Pantothenate and CoA biosynthesis - Salvelinus namaycush (lake trout)
KEGG pathway snh00770
Organism: Salvelinus namaycush (lake trout) (Eukaryotes > Animals > Fishes > other Teleostei)
Projected from a reference pathway through KEGG orthologs, so not all of it need apply to this organism.
Class: Metabolism > Metabolism of cofactors and vitamins

Coenzyme A biosynthesis, pantothenate => CoA (module M00120, complete in this genome):
(1) Pantothenate => D-4'-Phosphopantothenate. ATP + Pantothenate <=> ADP + D-4'-Phosphopantothenate (R03018, EC 2.7.1.33). Catalysed by type II pantothenate kinase: 120029347, 120029829, 120038939, pank1a (120046075), pank1b (120046145).
(2) D-4'-Phosphopantothenate => (R)-4'-Phosphopantothenoyl-L-cysteine. ATP + D-4'-Phosphopantothenate + L-Cysteine <=> AMP + Diphosphate + (R)-4'-Phosphopantothenoyl-L-cysteine (R04230, EC 6.3.2.51). Catalysed by phosphopantothenate---cysteine ligase (ATP): ppcs (120065629).
(3) (R)-4'-Phosphopantothenoyl-L-cysteine => Pantetheine 4'-phosphate. (R)-4'-Phosphopantothenoyl-L-cysteine <=> Pantetheine 4'-phosphate + CO2 (R03269, EC 4.1.1.36). Catalysed by phosphopantothenoylcysteine decarboxylase: ppcdc (120038579).
(4) Pantetheine 4'-phosphate <=> Dephospho-CoA. ATP + Pantetheine 4'-phosphate <=> Diphosphate + Dephospho-CoA (R03035, EC 2.7.7.3). Catalysed by phosphopantetheine adenylyltransferase / dephospho-CoA kinase: coasy (120046353).
(5) Dephospho-CoA => CoA. ATP + Dephospho-CoA <=> ADP + CoA (R00130, EC 2.7.1.24). Catalysed by dephospho-CoA kinase: dcakd (120046355); phosphopantetheine adenylyltransferase / dephospho-CoA kinase: coasy.

Pyrimidine degradation, uracil => beta-alanine, thymine => 3-aminoisobutanoate (module M00046, complete in this genome):
(1) Uracil <=> 5,6-Dihydrouracil. 5,6-Dihydrouracil + NADP+ <=> Uracil + NADPH + H+ (R00978, EC 1.3.1.2). Catalysed by dihydropyrimidine dehydrogenase (NADP+): 120028105, dpydb (120055832).
(2) 5,6-Dihydrouracil => 3-Ureidopropionate. 5,6-Dihydrouracil + H2O <=> 3-Ureidopropionate (R02269, EC 3.5.2.2). Catalysed by dihydropyrimidinase: 120030866, 120047195.
(3) 3-Ureidopropionate => beta-Alanine. 3-Ureidopropionate + H2O <=> beta-Alanine + CO2 + Ammonia (R00905, EC 3.5.1.6). Catalysed by beta-ureidopropionase: upb1 (120063148).
(4) New starting compound: Thymine => (R)-5,6-Dihydrothymine. (R)-5,6-Dihydrothymine + NADP+ <=> Thymine + NADPH + H+ (R01415, EC 1.3.1.2). Catalysed by dihydropyrimidine dehydrogenase (NADP+): 120028105, dpydb.
(5) (R)-5,6-Dihydrothymine => (R)-3-Ureidoisobutyrate. (R)-5,6-Dihydrothymine + H2O <=> (R)-3-Ureidoisobutyrate (R03055, EC 3.5.2.2). Catalysed by dihydropyrimidinase: 120030866, 120047195.
(6) (R)-3-Ureidoisobutyrate => (R)-3-Amino-2-methylpropanoate. (R)-3-Ureidoisobutyrate + H2O <=> (R)-3-Amino-2-methylpropanoate + CO2 + Ammonia (R04666, EC 3.5.1.6). Catalysed by beta-ureidopropionase: upb1.

Further reactions:
* L-Valine <=> 3-Methyl-2-oxobutanoic acid. L-Valine + 2-Oxoglutarate <=> 3-Methyl-2-oxobutanoic acid + L-Glutamate (R01214, EC 2.6.1.42). Catalysed by branched-chain amino acid aminotransferase: bcat1 (120032233), 120034397, 120040237.
* L-Aspartate => beta-Alanine. L-Aspartate <=> beta-Alanine + CO2 (R00489, EC 4.1.1.11). Catalysed by sulfinoalanine decarboxylase / aspartate 1-decarboxylase: 120017904, 120038004, 120039906, 120046492.
* 3-Aminopropanal => beta-Alanine. 3-Aminopropanal + NAD+ + H2O <=> beta-Alanine + NADH + H+ (R00904, EC 1.2.1.3). Catalysed by aldehyde dehydrogenase (NAD+): 120031080, aldh16a1 (120032801), 120039096, 120039100, 120041789, 120048535, aldh3a2b (120057417), 120062489.
* Pantetheine 4'-phosphate <=> Dephospho-CoA. Dephospho-CoA + H2O <=> Pantetheine 4'-phosphate + AMP (R03036, EC 3.6.1.9). Catalysed by ectonucleotide pyrophosphatase/phosphodiesterase family member 1/3: 120019577, 120022230, 120024544.
* CoA + Apo-[acyl-carrier protein] => Acyl-carrier protein + Adenosine 3',5'-bisphosphate. CoA + Apo-[acyl-carrier protein] <=> Adenosine 3',5'-bisphosphate + Acyl-carrier protein (R01625, EC 2.7.8.-). Catalysed by 4'-phosphopantetheinyl transferase: aasdhppt (120028768).
* Pantetheine => Pantetheine 4'-phosphate. ATP + Pantetheine <=> ADP + Pantetheine 4'-phosphate (R02971, EC 2.7.1.33). Catalysed by type II pantothenate kinase: 120029347, 120029829, 120038939, pank1a, pank1b.
* N-((R)-Pantothenoyl)-L-cysteine => (R)-4'-Phosphopantothenoyl-L-cysteine. ATP + N-((R)-Pantothenoyl)-L-cysteine <=> ADP + (R)-4'-Phosphopantothenoyl-L-cysteine (R04391, EC 2.7.1.33). Catalysed by type II pantothenate kinase: 120029347, 120029829, 120038939, pank1a, pank1b.

Modules complete in this genome:
* Pyrimidine degradation, uracil => beta-alanine, thymine => 3-aminoisobutanoate (M00046)
* Coenzyme A biosynthesis, pantothenate => CoA (M00120)
